Hydrogen sulfide biosynthesis in Paenibacillus antarcticus

Class: Sulfur metabolism. Proteins placed by automatic annotation (unreviewed entries).

Sub-pathway: sulfite from sulfate
Step 1 of 3: sulfate adenylyltransferase (EC 2.7.7.4). Genes: sat (PBAT_15890, A0A162MG56)
  sulfate + ATP + H(+) = adenosine 5'-phosphosulfate + diphosphate [RHEA:18133]

Sub-pathway: hydrogen sulfide from sulfite (NADPH route)
Step 1 of 1: assimilatory sulfite reductase (NADPH) (EC 1.8.1.2). Genes: cysI (PBAT_04670, A0A168J5W7)
  hydrogen sulfide + 3 NADP(+) + 3 H2O = sulfite + 3 NADPH + 4 H(+) [RHEA:13801]
